CTP biosynthesis via salvage pathway in [Clostridium] saccharolyticum WM1

Class: Pyrimidine metabolism. Proteins placed by automatic annotation (unreviewed entries).

Sub-pathway: CTP from cytidine
Step 1 of 3: uridine/cytidine kinase (EC 2.7.1.48). Genes: Closa_1962 (D9R0Z4)
  uridine + ATP = UMP + ADP + H(+) [RHEA:16825]
  cytidine + ATP = CMP + ADP + H(+) [RHEA:24674]
